Organism: Marinobacterium aestuarii. Proteins placed by automatic annotation (unreviewed entries).

Sub-pathway: 2-amino-4-hydroxy-6-hydroxymethyl-7,8-dihydropteridine diphosphate from 7,8-dihydroneopterin triphosphate
Step 3 of 4: dihydroneopterin aldolase (EC 4.1.2.25); 7,8-dihydroneopterin epimerase (EC 5.1.99.8). Genes: A8C75_04480 (A0A1A9EV87)
  7,8-dihydroneopterin = 6-hydroxymethyl-7,8-dihydropterin + glycolaldehyde [RHEA:10540]
  7,8-dihydroneopterin = 7,8-dihydromonapterin [RHEA:45328]

Sub-pathway: 7,8-dihydrofolate from 2-amino-4-hydroxy-6-hydroxymethyl-7,8-dihydropteridine diphosphate and 4-aminobenzoate
Step 2 of 2: tetrahydrofolate synthase (EC 6.3.2.17); dihydrofolate synthase (EC 6.3.2.12). Genes: A8C75_12800 (A0A1A9F0I1)
  (6S)-5,6,7,8-tetrahydrofolyl-(gamma-L-Glu)(n) + L-glutamate + ATP = (6S)-5,6,7,8-tetrahydrofolyl-(gamma-L-Glu)(n+1) + ADP + phosphate + H(+) [RHEA:10580]
  7,8-dihydropteroate + L-glutamate + ATP = 7,8-dihydrofolate + ADP + phosphate + H(+) [RHEA:23584]
  10-formyltetrahydrofolyl-(gamma-L-Glu)(n) + L-glutamate + ATP = 10-formyltetrahydrofolyl-(gamma-L-Glu)(n+1) + ADP + phosphate + H(+) [RHEA:51904]
  (6R)-5,10-methylenetetrahydrofolyl-(gamma-L-Glu)(n) + L-glutamate + ATP = (6R)-5,10-methylenetetrahydrofolyl-(gamma-L-Glu)(n+1) + ADP + phosphate + H(+) [RHEA:51912]

Sub-pathway: 5,6,7,8-tetrahydrofolate from 7,8-dihydrofolate
Step 1 of 1: dihydrofolate reductase (EC 1.5.1.3). Genes: A8C75_21555 (A0A1A9F3K0)
  (6S)-5,6,7,8-tetrahydrofolate + NADP(+) = 7,8-dihydrofolate + NADPH + H(+) [RHEA:15009]

Not placed at a step:
Other members. Genes: A8C75_01420 (A0A1A9EU39), A8C75_04485 (A0A1A9EVE2), A8C75_22180 (A0A1A9F4V2)

Pathway: tetrahydrofolate biosynthesis (cofactor biosynthesis) in Marinobacterium aestuarii.
